A KEGG organism pathway
Organism: Desulfomonile tiedjei (Prokaryotes > Bacteria > Thermodesulfobacteriota > Desulfomonile)
Genes are placed on KEGG's reference pathway by orthology. The organism may not use every step.

Interactions and regulation (reference wiring, genes placed by orthology):
Key: -> activation, -| inhibition, => induced expression, =| repressed expression, --- binding, -+- dissociation, ..> indirect effect, -/- lost interaction, ... state change.
Desti_2775 [nisR] => Desti_2775 [nisR]

Genes:
Desti_4698: RNA-binding protein Hfq [K03666]
Desti_4111: anthranilate synthase component I [K01657; EC 4.1.3.27]
Desti_4112: glutamine amidotransferase of anthranilate synthase or aminodeoxychorismate synthase [K01658; EC 4.1.3.27]
Desti_1708: Zn-dependent hydrolase, glyoxylase [K20257; EC 3.1.2.32]
Desti_0485: DhnA-type fructose-1,6-bisphosphate aldolase-like enzyme [K08321; EC 2.3.1.245]
Desti_0433: amino acid/amide ABC transporter substrate-binding protein, HAAT family [K01999]
Desti_0662: ABC-type branched-chain amino acid transport system, periplasmic component [K01999]
Desti_0817: amino acid/amide ABC transporter substrate-binding protein, HAAT family [K01999]
Desti_0818: amino acid/amide ABC transporter substrate-binding protein, HAAT family [K01999]
Desti_0845: amino acid/amide ABC transporter substrate-binding protein, HAAT family [K01999]
Desti_0906: amino acid/amide ABC transporter substrate-binding protein, HAAT family [K01999]
Desti_1208: hypothetical protein [K01999]
Desti_1363: amino acid/amide ABC transporter substrate-binding protein, HAAT family [K01999]
Desti_1995: amino acid/amide ABC transporter substrate-binding protein, HAAT family [K01999]
Desti_2002: amino acid/amide ABC transporter substrate-binding protein, HAAT family [K01999]
Desti_2150: amino acid/amide ABC transporter substrate-binding protein, HAAT family [K01999]
Desti_2889: amino acid/amide ABC transporter substrate-binding protein, HAAT family [K01999]
Desti_3044: amino acid/amide ABC transporter substrate-binding protein, HAAT family [K01999]
Desti_3169: amino acid/amide ABC transporter substrate-binding protein, HAAT family [K01999]
Desti_3694: amino acid/amide ABC transporter substrate-binding protein, HAAT family [K01999]
Desti_4078: amino acid/amide ABC transporter substrate-binding protein, HAAT family [K01999]
Desti_4230: amino acid/amide ABC transporter substrate-binding protein, HAAT family [K01999]
Desti_4334: amino acid/amide ABC transporter substrate-binding protein, HAAT family [K01999]
Desti_4401: amino acid/amide ABC transporter substrate-binding protein, HAAT family [K01999]
Desti_4652: amino acid/amide ABC transporter substrate-binding protein, HAAT family [K01999]
Desti_4658: amino acid/amide ABC transporter substrate-binding protein, HAAT family [K01999]
Desti_5036: amino acid/amide ABC transporter substrate-binding protein, HAAT family [K01999]
Desti_5341: amino acid/amide ABC transporter substrate-binding protein, HAAT family [K01999]
Desti_5367: amino acid/amide ABC transporter substrate-binding protein, HAAT family [K01999]
Desti_5544: amino acid/amide ABC transporter substrate-binding protein, HAAT family [K01999]
Desti_5564: amino acid/amide ABC transporter substrate-binding protein, HAAT family [K01999]
Desti_0434: amino acid/amide ABC transporter membrane protein 1, HAAT family [K01997]
Desti_0843: amino acid/amide ABC transporter membrane protein 1, HAAT family [K01997]
Desti_0905: branched-chain amino acid ABC-type transport system, permease component [K01997]
Desti_1365: amino acid/amide ABC transporter membrane protein 1, HAAT family [K01997]
Desti_1994: amino acid/amide ABC transporter membrane protein 1, HAAT family [K01997]
Desti_2001: amino acid/amide ABC transporter membrane protein 1, HAAT family [K01997]
Desti_2154: amino acid/amide ABC transporter membrane protein 1, HAAT family [K01997]
Desti_2891: amino acid/amide ABC transporter membrane protein 1, HAAT family [K01997]
Desti_3045: amino acid/amide ABC transporter membrane protein 1, HAAT family [K01997]
Desti_3168: branched-chain amino acid ABC-type transport system, permease component [K01997]
Desti_3696: amino acid/amide ABC transporter membrane protein 1, HAAT family [K01997]
Desti_4077: amino acid/amide ABC transporter membrane protein 1, HAAT family [K01997]
Desti_4231: branched-chain amino acid ABC-type transport system, permease component [K01997]
Desti_4333: amino acid/amide ABC transporter membrane protein 1, HAAT family [K01997]
Desti_4653: branched-chain amino acid ABC-type transport system, permease component [K01997]
Desti_4659: amino acid/amide ABC transporter membrane protein 1, HAAT family [K01997]
Desti_5371: amino acid/amide ABC transporter membrane protein 1, HAAT family [K01997]
Desti_5545: amino acid/amide ABC transporter membrane protein 1, HAAT family [K01997]
Desti_0435: amino acid/amide ABC transporter membrane protein 2, HAAT family [K01998]
Desti_0844: amino acid/amide ABC transporter membrane protein 2, HAAT family [K01998]
Desti_0904: ABC-type branched-chain amino acid transport system, permease component [K01998]
Desti_1364: amino acid/amide ABC transporter membrane protein 2, HAAT family [K01998]
Desti_1993: amino acid/amide ABC transporter membrane protein 2, HAAT family [K01998]
Desti_2000: amino acid/amide ABC transporter membrane protein 2, HAAT family [K01998]
Desti_2153: amino acid/amide ABC transporter membrane protein 2, HAAT family [K01998]
Desti_2890: ABC-type branched-chain amino acid transport system, permease component [K01998]
Desti_3046: amino acid/amide ABC transporter membrane protein 2, HAAT family [K01998]
Desti_3167: ABC-type branched-chain amino acid transport system, permease component [K01998]
Desti_3695: amino acid/amide ABC transporter membrane protein 2, HAAT family [K01998]
Desti_4076: amino acid/amide ABC transporter membrane protein 2, HAAT family [K01998]
Desti_4121: amino acid/amide ABC transporter membrane protein 2, HAAT family [K01998]
Desti_4232: amino acid/amide ABC transporter membrane protein 2, HAAT family [K01998]
Desti_4332: amino acid/amide ABC transporter membrane protein 2, HAAT family [K01998]
Desti_4654: amino acid/amide ABC transporter membrane protein 2, HAAT family [K01998]
Desti_5370: ABC-type branched-chain amino acid transport system, permease component [K01998]
Desti_5546: amino acid/amide ABC transporter membrane protein 2, HAAT family [K01998]
Desti_0436: amino acid/amide ABC transporter ATP-binding protein 1, HAAT family [K01995]
Desti_0846: amino acid/amide ABC transporter ATP-binding protein 1, HAAT family [K01995]
Desti_0903: ABC-type branched-chain amino acid transport systems, ATPase component [K01995]
Desti_1367: amino acid/amide ABC transporter ATP-binding protein 1, HAAT family [K01995]
Desti_1992: amino acid/amide ABC transporter ATP-binding protein 1, HAAT family [K01995]
Desti_1999: amino acid/amide ABC transporter ATP-binding protein 1, HAAT family [K01995]
Desti_2152: amino acid/amide ABC transporter ATP-binding protein 1, HAAT family [K01995]
Desti_2893: amino acid/amide ABC transporter ATP-binding protein 1, HAAT family [K01995]
Desti_3047: amino acid/amide ABC transporter ATP-binding protein 1, HAAT family [K01995]
Desti_3166: amino acid/amide ABC transporter ATP-binding protein 1, HAAT family [K01995]
Desti_3692: amino acid/amide ABC transporter ATP-binding protein 1, HAAT family [K01995]
Desti_4080: amino acid/amide ABC transporter ATP-binding protein 1, HAAT family [K01995]
Desti_4122: ABC-type branched-chain amino acid transport systems, ATPase component [K01995]
Desti_4233: amino acid/amide ABC transporter ATP-binding protein 1, HAAT family [K01995]
Desti_4335: amino acid/amide ABC transporter ATP-binding protein 1, HAAT family [K01995]
Desti_4655: amino acid/amide ABC transporter ATP-binding protein 1, HAAT family [K01995]
Desti_5368: amino acid/amide ABC transporter ATP-binding protein 1, HAAT family [K01995]
Desti_5547: amino acid/amide ABC transporter ATP-binding protein 1, HAAT family [K01995]
Desti_0437: amino acid/amide ABC transporter ATP-binding protein 2, HAAT family [K01996]
Desti_0847: amino acid/amide ABC transporter ATP-binding protein 2, HAAT family [K01996]
Desti_0902: ABC-type branched-chain amino acid transport systems, ATPase component [K01996]
Desti_1368: ABC-type branched-chain amino acid transport systems, ATPase component [K01996]
Desti_1991: amino acid/amide ABC transporter ATP-binding protein 2, HAAT family [K01996]
Desti_1998: amino acid/amide ABC transporter ATP-binding protein 2, HAAT family [K01996]
Desti_2151: amino acid/amide ABC transporter ATP-binding protein 2, HAAT family [K01996]
Desti_2888: amino acid/amide ABC transporter ATP-binding protein 2, HAAT family [K01996]
Desti_3048: ABC-type branched-chain amino acid transport systems, ATPase component [K01996]
Desti_3165: ABC-type branched-chain amino acid transport systems, ATPase component [K01996]
Desti_3691: amino acid/amide ABC transporter ATP-binding protein 2, HAAT family [K01996]
Desti_4079: amino acid/amide ABC transporter ATP-binding protein 2, HAAT family [K01996]
Desti_4123: amino acid/amide ABC transporter ATP-binding protein 2, HAAT family [K01996]
Desti_4234: amino acid/amide ABC transporter ATP-binding protein 2, HAAT family [K01996]
Desti_4336: amino acid/amide ABC transporter ATP-binding protein 2, HAAT family [K01996]
Desti_4656: amino acid/amide ABC transporter ATP-binding protein 2, HAAT family [K01996]
Desti_5369: ABC-type branched-chain amino acid transport systems, ATPase component [K01996]
Desti_5548: amino acid/amide ABC transporter ATP-binding protein 2, HAAT family [K01996]
Desti_1606: Zn-dependent hydrolase, glyoxylase [K13075; EC 3.1.1.81]
Desti_4075: Zn-dependent hydrolase, glyoxylase [K13075; EC 3.1.1.81]
Desti_0353: acyl-CoA synthetase (AMP-forming)/AMP-acid ligase II [K01897; EC 6.2.1.3]
Desti_0901: acyl-CoA synthetase (AMP-forming)/AMP-acid ligase II [K01897; EC 6.2.1.3]
Desti_1366: AMP-forming long-chain acyl-CoA synthetase [K01897; EC 6.2.1.3]
Desti_1457: acyl-CoA synthetase (AMP-forming)/AMP-acid ligase II [K01897; EC 6.2.1.3]
Desti_1808: acyl-CoA synthetase (AMP-forming)/AMP-acid ligase II [K01897; EC 6.2.1.3]
Desti_2003: acyl-CoA synthetase (AMP-forming)/AMP-acid ligase II [K01897; EC 6.2.1.3]
Desti_2479: acyl-CoA synthetase (AMP-forming)/AMP-acid ligase II [K01897; EC 6.2.1.3]
Desti_2797: acyl-CoA synthetase (AMP-forming)/AMP-acid ligase II [K01897; EC 6.2.1.3]
Desti_2892: AMP-forming long-chain acyl-CoA synthetase [K01897; EC 6.2.1.3]
Desti_3164: acyl-CoA synthetase (AMP-forming)/AMP-acid ligase II [K01897; EC 6.2.1.3]
Desti_3693: AMP-forming long-chain acyl-CoA synthetase [K01897; EC 6.2.1.3]
Desti_4337: AMP-forming long-chain acyl-CoA synthetase [K01897; EC 6.2.1.3]
Desti_4648: acyl-CoA synthetase (AMP-forming)/AMP-acid ligase II [K01897; EC 6.2.1.3]
Desti_4907: acyl-CoA synthetase (AMP-forming)/AMP-acid ligase II [K01897; EC 6.2.1.3]
Desti_0439: cyclic nucleotide-binding protein [K10914]
Desti_1156: riboflavin biosynthesis protein RibD [K11752; EC 3.5.4.26, 1.1.1.193]
Desti_0286: hypothetical protein [K09936]
Desti_5517: ABC-type dipeptide transport system, periplasmic component [K02035]
Desti_5627: ABC-type dipeptide transport system, periplasmic component [K02035]
Desti_5516: ABC-type dipeptide/oligopeptide/nickel transport system, permease component [K02033]
Desti_5628: ABC-type dipeptide/oligopeptide/nickel transport system, permease component [K02033]
Desti_5515: ABC-type dipeptide/oligopeptide/nickel transport system, permease component [K02034]
Desti_5629: ABC-type dipeptide/oligopeptide/nickel transport system, permease component [K02034]
Desti_1406: oligopeptide/dipeptide ABC transporter, ATP-binding protein [K02031]
Desti_5630: oligopeptide/dipeptide ABC transporter, ATP-binding protein [K02031]
Desti_3596: oligopeptide/dipeptide ABC transporter, ATP-binding protein [K02032]
Desti_5631: ABC-type oligopeptide transport system, ATPase component [K02032]
Desti_3937: protein translocase subunit yidC [K03217]
Desti_5248: preprotein translocase, SecE subunit [K03073]
Desti_0054: protein translocase subunit secG [K03075]
Desti_5282: protein translocase subunit secY/sec61 alpha [K03076]
Desti_4871: protein translocase subunit yajC [K03210]
Desti_3053: protein translocase subunit secA [K03070; EC 7.4.2.8]
Desti_3342: signal recognition particle-docking protein FtsY [K03110]
Desti_2934: signal recognition particle subunit FFH/SRP54 (srp54) [K03106; EC 3.6.5.4]
Desti_3066: response regulator with CheY-like receiver, AAA-type ATPase, and DNA-binding domains [K02490]
Desti_2775: response regulator with CheY-like receiver, AAA-type ATPase, and DNA-binding domains [K20488]
Desti_1054: putative Ig domain-containing protein
Desti_1941: VCBS repeat-containing protein

This pathway is Quorum sensing - Desulfomonile tiedjei.
KEGG pathway dti02024
Class: Cellular Processes > Cellular community - prokaryotes
